Coenzyme metabolism > tetrahydrofolate metabolism > dihydrofolate synthetase
Trifolium pratense, MapMan bin assignment (PLAZA 5.0)

Identifier: 7.5.4
Parent bin: Coenzyme metabolism > tetrahydrofolate metabolism

Genes assigned to this bin (1):
- TPR.G33293
